Phytohormone action > auxin > conjugation and degradation > SAM dependent carboxyl methyltransferase (IAMT1)
Glycine max, MapMan bin assignment (MapMan store resource 533)

Identifier: 11.2.3.3
Parent bin: Phytohormone action > auxin > conjugation and degradation

Genes assigned to this bin (4):
LOC100807953 LOC100801476 glyma.08g322300 LOC100805902
